MapMan bin: Amino acid metabolism > biosynthesis > aspartate family > aspartate-derived amino acids > threonine
Species: Allium sativum
Database: MapMan bin assignment (PLAZA 5.0)
Identifier: 4.1.2.2.7
Parent bin: Amino acid metabolism > biosynthesis > aspartate family > aspartate-derived amino acids
Child terms with annotated genes: Amino acid metabolism > biosynthesis > aspartate family > aspartate-derived amino acids > threonine > threonine synthase (2)

Amino acid metabolism > biosynthesis > aspartate family > aspartate-derived amino acids > threonine > threonine synthase (2):
Asa1G03100, Asa5G04230
